MapMan bin: Phytohormone action > signalling peptides > CRP (cysteine-rich-peptide) category > RALF/RALFL-peptide activity > receptor CrRLK1L chaperone (LLG)
Species: Brachypodium distachyon
Database: MapMan bin assignment (PLAZA 5.0)
Identifier: 11.10.2.4.3
Parent bin: Phytohormone action > signalling peptides > CRP (cysteine-rich-peptide) category > RALF/RALFL-peptide activity

Genes assigned to this bin (3):
- LOC100823332 (GPI-anchored protein LLG1)
- LOC100833276 (GPI-anchored protein LLG1)
- LOC100835912 (GPI-anchored protein LLG1)
